A KEGG organism pathway
Organism: Fluviispira sanaruensis (Prokaryotes > Bacteria > Bdellovibrionota > Fluviispira)
The steps and any description are KEGG's general ones. This genome's genes are matched to them by orthology.

[Reaction sequence 1]
1. UDP-N-acetyl-alpha-D-glucosamine => UDP-N-acetyl-2-amino-2-deoxy-D-glucuronate. UDP-N-acetyl-alpha-D-glucosamine + 2 NAD+ + H2O <=> UDP-N-acetyl-2-amino-2-deoxy-D-glucuronate + 2 NADH + 2 H+ (R00421, EC 1.1.1.136). Catalysed by UDP-N-acetyl-D-glucosamine dehydrogenase: JCM31447_25100.
2. UDP-N-acetyl-2-amino-2-deoxy-D-glucuronate => UDP-2-acetamido-2-deoxy-alpha-D-ribo-hex-3-uluronate. UDP-N-acetyl-2-amino-2-deoxy-D-glucuronate + NAD+ <=> UDP-2-acetamido-2-deoxy-alpha-D-ribo-hex-3-uluronate + NADH + H+ (R10140, EC 1.1.1.335). Catalysed by UDP-N-acetyl-2-amino-2-deoxyglucuronate dehydrogenase: JCM31447_25090.
3. UDP-2-acetamido-2-deoxy-alpha-D-ribo-hex-3-uluronate => UDP-2-acetamido-3-amino-2,3-dideoxy-alpha-D-glucuronate. UDP-2-acetamido-2-deoxy-alpha-D-ribo-hex-3-uluronate + L-Glutamate <=> UDP-2-acetamido-3-amino-2,3-dideoxy-alpha-D-glucuronate + 2-Oxoglutarate (R10141, EC 2.6.1.98). Catalysed by UDP-2-acetamido-2-deoxy-ribo-hexuluronate aminotransferase: JCM31447_25070.
4. UDP-2-acetamido-3-amino-2,3-dideoxy-alpha-D-glucuronate => UDP-2,3-diacetamido-2,3-dideoxy-alpha-D-glucuronate. Acetyl-CoA + UDP-2-acetamido-3-amino-2,3-dideoxy-alpha-D-glucuronate <=> CoA + UDP-2,3-diacetamido-2,3-dideoxy-alpha-D-glucuronate (R10100, EC 2.3.1.201). Catalysed by UDP-2-acetamido-3-amino-2,3-dideoxy-glucuronate N-acetyltransferase: JCM31447_25080.
5. UDP-2,3-diacetamido-2,3-dideoxy-alpha-D-glucuronate <=> UDP-2,3-diacetamido-2,3-dideoxy-alpha-D-mannuronate (R09600, EC 5.1.3.23). Catalysed by UDP-GlcNAc3NAcA epimerase: JCM31447_25060.

[Reaction sequence 2]
1. GDP-mannose => GDP-4-dehydro-6-deoxy-D-mannose. GDP-mannose <=> GDP-4-dehydro-6-deoxy-D-mannose + H2O (R00888, EC 4.2.1.47). Catalysed by GDPmannose 4,6-dehydratase: JCM31447_24970.
2. GDP-4-dehydro-6-deoxy-D-mannose => GDP-L-fucose. GDP-L-fucose + NADP+ <=> GDP-4-dehydro-6-deoxy-D-mannose + NADPH + H+ (R05692, EC 1.1.1.271). Catalysed by GDP-L-fucose synthase: JCM31447_24980.

[Reaction sequence 3 (genes listed for only part of it)]
1. Sedoheptulose 7-phosphate <=> D-glycero-beta-D-manno-Heptose 7-phosphate (R05645, EC 5.3.1.28). Catalysed by D-sedoheptulose 7-phosphate isomerase: JCM31447_25240, JCM31447_25480.
2. D-glycero-beta-D-manno-Heptose 7-phosphate => D-glycero-beta-D-manno-Heptose 1,7-bisphosphate. ATP + D-glycero-beta-D-manno-Heptose 7-phosphate <=> ADP + D-glycero-beta-D-manno-Heptose 1,7-bisphosphate (R05646, EC 2.7.1.167). Catalysed by D-beta-D-heptose 7-phosphate kinase / D-beta-D-heptose 1-phosphate adenosyltransferase: JCM31447_05690.
3. D-glycero-beta-D-manno-Heptose 1,7-bisphosphate => D-glycero-beta-D-manno-Heptose 1-phosphate. Reaction R05647. No gene is listed for this step.
4. D-glycero-beta-D-manno-Heptose 1-phosphate => ADP-D-glycero-beta-D-manno-heptose. ATP + D-glycero-beta-D-manno-Heptose 1-phosphate <=> Diphosphate + ADP-D-glycero-beta-D-manno-heptose (R05644, EC 2.7.7.70). Catalysed by D-beta-D-heptose 7-phosphate kinase / D-beta-D-heptose 1-phosphate adenosyltransferase: JCM31447_05690.
5. ADP-D-glycero-beta-D-manno-heptose <=> ADP-L-glycero-beta-D-manno-heptose (R05176, EC 5.1.3.20). Catalysed by ADP-L-glycero-D-manno-heptose 6-epimerase: JCM31447_21400.

[Reaction sequence 4 (genes listed for only part of it)]
1. D-Ribulose 5-phosphate <=> D-Arabinose 5-phosphate. D-Arabinose 5-phosphate <=> D-Ribulose 5-phosphate (R01530, EC 5.3.1.13). Catalysed by arabinose-5-phosphate isomerase: JCM31447_09270.
2. D-Arabinose 5-phosphate => 3-Deoxy-D-manno-octulosonate 8-phosphate. 3-Deoxy-D-manno-octulosonate 8-phosphate + Orthophosphate <=> Phosphoenolpyruvate + D-Arabinose 5-phosphate + H2O (R03254, EC 2.5.1.55). Catalysed by 2-dehydro-3-deoxyphosphooctonate aldolase (KDO 8-P synthase): JCM31447_13730.
3. 3-Deoxy-D-manno-octulosonate 8-phosphate => 3-Deoxy-D-manno-octulosonate. Reaction R03350. No gene is listed for this step.
4. 3-Deoxy-D-manno-octulosonate => CMP-3-deoxy-D-manno-octulosonate. CTP + 3-Deoxy-D-manno-octulosonate <=> Diphosphate + CMP-3-deoxy-D-manno-octulosonate (R03351, EC 2.7.7.38). Catalysed by 3-deoxy-manno-octulosonate cytidylyltransferase (CMP-KDO synthetase): JCM31447_23830, JCM31447_25270.

[Reaction sequence 5 (genes listed for only part of it)]
1. D-Glucose 1-phosphate => dTDP-glucose. dTTP + D-Glucose 1-phosphate <=> Diphosphate + dTDP-glucose (R02328, EC 2.7.7.24). Catalysed by glucose-1-phosphate thymidylyltransferase: JCM31447_22310.
2. dTDP-glucose => dTDP-4-oxo-6-deoxy-D-glucose. dTDP-glucose <=> dTDP-4-oxo-6-deoxy-D-glucose + H2O (R06513, EC 4.2.1.46). Catalysed by dTDP-glucose 4,6-dehydratase: rfbB (JCM31447_22300).
3. dTDP-4-oxo-6-deoxy-D-glucose <=> dTDP-4-dehydro-beta-L-rhamnose (R06514, EC 5.1.3.13). Catalysed by dTDP-4-dehydrorhamnose 3,5-epimerase: JCM31447_25160.
4. dTDP-4-dehydro-beta-L-rhamnose => dTDP-L-rhamnose. Reaction R02777. No gene is listed for this step.

[Reaction sequence 6 (genes listed for only part of it)]
1. Sedoheptulose 7-phosphate <=> D-glycero-alpha-D-manno-Heptose 7-phosphate (R09769, EC 5.3.1.28). Catalysed by D-sedoheptulose 7-phosphate isomerase: JCM31447_25240, JCM31447_25480.
2. D-glycero-alpha-D-manno-Heptose 7-phosphate => D-glycero-alpha-D-manno-Heptose 1,7-bisphosphate. D-glycero-alpha-D-manno-Heptose 7-phosphate + ATP <=> D-glycero-alpha-D-manno-Heptose 1,7-bisphosphate + ADP (R09770, EC 2.7.1.168). Catalysed by D-glycero-alpha-D-manno-heptose-7-phosphate kinase: JCM31447_25540.
3. D-glycero-alpha-D-manno-Heptose 1,7-bisphosphate => D-glycero-alpha-D-manno-Heptose 1-phosphate. Reaction R09771. No gene is listed for this step.
4. D-glycero-alpha-D-manno-Heptose 1-phosphate => GDP-D-glycero-alpha-D-manno-heptose. Reaction R09772. No gene is listed for this step.

[Reaction sequence 7 (genes listed for only part of it)]
1. D-Glucose 1-phosphate <=> CDP-glucose. CTP + D-Glucose 1-phosphate <=> Diphosphate + CDP-glucose (R00956, EC 2.7.7.33). Catalysed by glucose-1-phosphate cytidylyltransferase: rfbF (JCM31447_25180).
2. CDP-glucose => CDP-4-dehydro-6-deoxy-D-glucose. CDP-glucose <=> CDP-4-dehydro-6-deoxy-D-glucose + H2O (R02426, EC 4.2.1.45). Catalysed by CDP-glucose 4,6-dehydratase: JCM31447_25170.
3. CDP-4-dehydro-6-deoxy-D-glucose => CDP-4-dehydro-3,6-dideoxy-D-glucose. Reaction R03391 or R03392. No gene is listed for this step.
4. CDP-4-dehydro-3,6-dideoxy-D-glucose => CDP-abequose. Reaction R08711. No gene is listed for this step.

[Further reactions]
* UDP-glucose => UDP-glucuronate. UDP-glucose + H2O + 2 NAD+ <=> UDP-glucuronate + 2 NADH + 2 H+ (R00286, EC 1.1.1.22). Catalysed by UDPglucose 6-dehydrogenase: JCM31447_25030.
* dTDP-4-oxo-6-deoxy-D-glucose => dTDP-4-amino-4,6-dideoxy-D-galactose. dTDP-4-amino-4,6-dideoxy-D-galactose + 2-Oxoglutarate <=> dTDP-4-oxo-6-deoxy-D-glucose + L-Glutamate (R04438, EC 2.6.1.59). Catalysed by dTDP-4-amino-4,6-dideoxygalactose transaminase: JCM31447_21210.
* D-Mannose 1-phosphate <=> GDP-mannose. GTP + D-Mannose 1-phosphate <=> Diphosphate + GDP-mannose (R00885, EC 2.7.7.13). Catalysed by mannose-1-phosphate guanylyltransferase: manC (JCM31447_19920).
* N-Acetyl-alpha-D-glucosamine 1-phosphate => UDP-N-acetyl-alpha-D-glucosamine. UTP + N-Acetyl-alpha-D-glucosamine 1-phosphate <=> Diphosphate + UDP-N-acetyl-alpha-D-glucosamine (R00416, EC 2.7.7.23). Catalysed by UDP-N-acetylglucosamine pyrophosphorylase: JCM31447_00410.

Name of this pathway: O-Antigen nucleotide sugar biosynthesis - Fluviispira sanaruensis
KEGG pathway sbf00541
Class: Metabolism > Glycan biosynthesis and metabolism

[Modules complete in this genome]
* GDP-L-Fuc biosynthesis, GDP-Man => GDP-L-Fuc (M01016)
* UDP-ManNAc3NAcA biosynthesis, UDP-GlcNAc => UDP-ManNAc3NAcA (M01035)
